CCN1
Organism: Equus caballus

Receptors in cell-cell communication lists:
ITGAM: listed by ConnectomeDB2025; inferred from the human pair; PMID 12036876, 12736251
ITGAV: listed by ConnectomeDB2025; inferred from the human pair; PMID 11287419, 9446626
ITGB2: listed by ConnectomeDB2025; inferred from the human pair; PMID 12036876, 12736251
ITGB3: listed by ConnectomeDB2025; inferred from the human pair; PMID 11287419, 9446626
ITGB5: listed by ConnectomeDB2025; inferred from the human pair; PMID 11287419
LRP1: listed by ConnectomeDB2025; inferred from the human pair; PMID 22363611
SDC4: listed by ConnectomeDB2025; inferred from the human pair; PMID 16275757
TLR2 (Toll-like receptor 2): listed by ConnectomeDB2025; inferred from the human pair; PMID 32144270
TLR4 (Toll-like receptor 4): listed by ConnectomeDB2025; inferred from the human pair; PMID 32144270